EMBL GEMs Porphyromonas crevioricanis ATCC 55563: Aromatic Compound degradation
Organism: Porphyromonas crevioricanis ATCC 55563
11 reactions and 1 gene.
The model file names no subsystems; reactions are grouped by the subsystem or pathway that their identifiers have in BiGG, VMH, KEGG or MetaCyc, so a group may be only a fragment of its pathway.

1. Benzyl alcohol dehydrogenase, EC 1.1.1.90
   NAD+ + Benzyl alcohol ⇌ H+ + NADH + Benzaldehyde  (cytosol)

2. Benzaldehyde dehydrogenase, EC 1.2.1.29
   H2O + NAD+ + Benzaldehyde → 2 H+ + NADH + Benzoate  (cytosol)

3. Succinyl:benzoate CoA transferase
   4 H+ + Succinyl-CoA + Benzoate ⇌ Succinate + Benzoyl-CoA  (cytosol)
   Genes: WP_036887937.1

4. Benzoylsuccinyl-CoA thiolase
   CoA + 4 H+ + O-Succinylbenzoyl-CoA ⇌ Succinyl-CoA + Benzoyl-CoA  (cytosol)

5. Benzylsuccinate CoA-transferase, EC 2.8.3.15
   Succinyl-CoA + Benzylsuccinate ⇌ Succinate + Benzylsuccinyl-CoA  (cytosol)

6. Succinyl:4-hydroxybenzoate CoA transferase
   4-Hydroxybenzoate + Succinyl-CoA ⇌ Succinate + 4 hydroxybenoyl CoA  (cytosol)
   Genes: WP_036887937.1

7. 4-hydroxybenzoylCoA reducatse
   6 H+ + 4 hydroxybenoyl CoA + Ferredoxin (reduced form 4:2) → H2O + Benzoyl-CoA + Ferredoxin (oxidized form 4:2)  (cytosol)

8. Benzylsuccinyl-CoA dehydrogenase
   FADH2 + E-Phenylitaconyl-CoA → FAD + Benzylsuccinyl-CoA  (cytosol)

9. Benzylsuccinate synthase, EC 4.1.99.11
   Fumarate + Toluene ⇌ Benzylsuccinate  (cytosol)

10. Phenylitaconyl-CoA hydratase, EC 4.2.1.-
   H2O + E-Phenylitaconyl-CoA ⇌ (Hydroxymethylphenyl)succinyl-CoA  (cytosol)

11. 2-[hydroxy(phenyl)methyl]-succinyl-CoA dehydrogenase
   NAD+ + (Hydroxymethylphenyl)succinyl-CoA ⇌ H+ + NADH + O-Succinylbenzoyl-CoA  (cytosol)